Organism: Candidatus Borkfalkia ceftriaxoniphila. Proteins placed by automatic annotation (unreviewed entries).

Member: acyl phosphate:glycerol-3-phosphate acyltransferase (EC 2.3.1.275). Genes: plsY (ESZ91_07955, A0A4Q2KEA3)
  an acyl phosphate + sn-glycerol 3-phosphate = a 1-acyl-sn-glycero-3-phosphate + phosphate [RHEA:34075]
Member: phosphate acyltransferase (EC 2.3.1.274). Genes: plsX (ESZ91_05715, A0A4Q2KB85)
  a fatty acyl-[ACP] + phosphate = an acyl phosphate + holo-[ACP] [RHEA:42292]

Pathway: phospholipid metabolism (lipid metabolism) in Candidatus Borkfalkia ceftriaxoniphila.
